# Morphine addiction - Saimiri boliviensis boliviensis (Bolivian squirrel monkey)
KEGG pathway sbq05032
Organism: Saimiri boliviensis boliviensis (Bolivian squirrel monkey) (Eukaryotes > Animals > Mammals > Primates)
Projected from a reference pathway through KEGG orthologs, so not all of it need apply to this organism.
Class: Human Diseases > Substance dependence

Morphine is an alkaloid from the plant extracts of opium poppy. Although morphine is highly effective for the treatment of pain, it is also known to be intensely addictive. We now know that the most important brain-reward circuit involves dopamine (DA) -containing neurons in the ventral tegmental area (VTA) of the midbrain and their target areas in the limbic forebrain, in particular, the nucleus accumbens (NAc) and frontal regions of cerebral cortex. Morphine can cause indirect excitation of VTA dopamine neurons by reducing inhibitory synaptic transmission mediated by GABAergic neurons. The chronic use of morphine is characterized by adaptive changes in neurons and neuronal communication; such adaptations (e.g., 'superactivation' of adenylyl cyclase) must underlie altered behaviour associated with morphine dependence and withdrawal syndrome, as well as drug-induced craving and relapse to drug use.

Interactions and regulation (reference wiring, genes placed by orthology):
* Key: -> activation, -| inhibition, => induced expression, =| repressed expression, --- binding, -+- dissociation, ..> indirect effect, -/- lost interaction, ... state change.
* 4-Aminobutanoate -> GABRA3 group (GABRA3, GABRA1, GABRA6, GABRA5, GABRA4, GABRA2, GABRB2, GABRB3, GABRB1, GABRG2, GABRG3, GABRG1, GABRD, GABRE, GABRQ, GABRP, GABRR3, GABRR2, GABRR1); GABBR1/GABBR2
* GABBR1/GABBR2 -> GNAI3 group (GNAI3, GNAI2, GNAI1, GNAO1, GNB1, GNB2, GNB3, GNB4, GNB5, GNG2, GNG4, GNG5, GNG7, GNG11, GNG12, GNGT1, 101051683 [GNG12])
* GNAI3 group -> KCNJ6
* Morphine sulfate (USP)/Morphine hydrochloride hydrate (JP19)/Morphine (BAN) -> OPRM1
* OPRM1 -> GNAI3 group
* GNAI3 group -> KCNJ3 group (KCNJ3, KCNJ6, KCNJ9, KCNJ5)
* GNAI3 group -| ADCY1 group (ADCY1, ADCY2, ADCY3, ADCY4, ADCY5, ADCY6, ADCY7, ADCY8, ADCY9); CACNA1A/CACNA1B
* ADCY1 group -> 3',5'-Cyclic AMP
* 3',5'-Cyclic AMP -> PRKACA group (PRKACA, PRKACG, PRKACB, 101034152 [PKA])
* ADRBK2 group (ADRBK2, ADRBK1, GRK6, GRK5, GRK4) -> OPRM1 (phosphorylation)
* OPRM1 -> GNAS/104652116 [GNAS]
* GNAI3 group -> ADCY1 group
* PRKACA group -> GNAI3 group (phosphorylation)
* GNAS/104652116 [GNAS] -> ADCY1 group
* Dopamine -> DRD1
* DRD1 -> GNAS/104652116 [GNAS]
* ARRB2/ARRB1 --- OPRM1
* PRKCA/PRKCB/PRKCG -> ADCY1 group
* PRKCA/PRKCB/PRKCG -> GNAI3 group (phosphorylation)
* Adenosine -> ADORA1

Genes:
* ADRBK2 (101027803): beta-adrenergic receptor kinase 2 [K00910; EC 2.7.11.15]
* ADRBK1 (101049133): beta-adrenergic receptor kinase 1 [K00910; EC 2.7.11.15]
* PRKCA (101046010): protein kinase C alpha type isoform X1 [K02677; EC 2.7.11.13]
* DRD1 (101036344): D(1A) dopamine receptor [K04144]
* OPRM1 (101042291): mu-type opioid receptor [K04215]
* ADORA1 (101029943): adenosine receptor A1 [K04265]
* CACNA1A (101046396): voltage-dependent P/Q-type calcium channel subunit alpha-1A [K04344]
* 101034152: cAMP-dependent protein kinase catalytic subunit gamma-like [K04345; EC 2.7.11.11]
* PRKACA (101036705): cAMP-dependent protein kinase catalytic subunit alpha isoform X1 [K04345; EC 2.7.11.11]
* PRKACG (101043989): cAMP-dependent protein kinase catalytic subunit gamma isoform X1 [K04345; EC 2.7.11.11]
* PRKACB (101047300): cAMP-dependent protein kinase catalytic subunit beta isoform X1 [K04345; EC 2.7.11.11]
* GNG12 (101046368): guanine nucleotide-binding protein G(I)/G(S)/G(O) subunit gamma-12 [K04347]
* 101051683: guanine nucleotide-binding protein G(I)/G(S)/G(O) subunit gamma-12 [K04347]
* ARRB2 (101037722): beta-arrestin-2 isoform X1 [K04439]
* ARRB1 (101046584): beta-arrestin-1 isoform X1 [K04439]
* GNAO1 (101049046): guanine nucleotide-binding protein G(o) subunit alpha isoform X1 [K04534]
* GNB1 (101041488): guanine nucleotide-binding protein G(I)/G(S)/G(T) subunit beta-1 [K04536]
* GNB2 (101050677): guanine nucleotide-binding protein G(I)/G(S)/G(T) subunit beta-2 [K04537]
* GNB4 (101030409): guanine nucleotide-binding protein subunit beta-4 isoform X1 [K04538]
* GNB5 (101038619): guanine nucleotide-binding protein subunit beta-5 [K04539]
* GNG4 (101030348): guanine nucleotide-binding protein G(I)/G(S)/G(O) subunit gamma-4 [K04541]
* GNG5 (101037908): guanine nucleotide-binding protein G(I)/G(S)/G(O) subunit gamma-5 [K04542]
* GNG7 (101030524): guanine nucleotide-binding protein G(I)/G(S)/G(O) subunit gamma-7 [K04543]
* GNG11 (101044875): guanine nucleotide-binding protein G(I)/G(S)/G(O) subunit gamma-11 [K04546]
* GNGT1 (101044114): guanine nucleotide-binding protein G(T) subunit gamma-T1 [K04548]
* GABBR1 (101028059): gamma-aminobutyric acid type B receptor subunit 1 isoform X2 [K04615]
* GABBR2 (101042853): gamma-aminobutyric acid type B receptor subunit 2 [K04615]
* GNAI3 (101032105): guanine nucleotide-binding protein G(k) subunit alpha [K04630]
* GNAI2 (101041681): guanine nucleotide-binding protein G(i) subunit alpha-2 isoform X1 [K04630]
* GNAI1 (101042629): guanine nucleotide-binding protein G(i) subunit alpha-1 [K04630]
* GNAS (101043452): guanine nucleotide-binding protein G(s) subunit alpha isoforms XLas isoform X1 [K04632]
* 104652116: neuroendocrine secretory protein 55 [K04632]
* CACNA1B (101049976): voltage-dependent N-type calcium channel subunit alpha-1B [K04849]
* KCNJ3 (101029304): G protein-activated inward rectifier potassium channel 1 [K04997]
* KCNJ5 (101034486): G protein-activated inward rectifier potassium channel 4 [K04999]
* KCNJ6 (101048844): G protein-activated inward rectifier potassium channel 2 [K05000]
* KCNJ9 (101031726): G protein-activated inward rectifier potassium channel 3 [K05002]
* GABRA3 (101029235): gamma-aminobutyric acid receptor subunit alpha-3 [K05175]
* GABRA1 (101043671): gamma-aminobutyric acid receptor subunit alpha-1 [K05175]
* GABRA6 (101044967): gamma-aminobutyric acid receptor subunit alpha-6 [K05175]
* GABRA5 (101052020): gamma-aminobutyric acid receptor subunit alpha-5 [K05175]
* GABRA4 (101052161): gamma-aminobutyric acid receptor subunit alpha-4 [K05175]
* GABRA2 (101053132): gamma-aminobutyric acid receptor subunit alpha-2 [K05175]
* GABRB2 (101045279): gamma-aminobutyric acid receptor subunit beta-2 isoform X2 [K05181]
* GABRB3 (101051273): gamma-aminobutyric acid receptor subunit beta-3 [K05181]
* GABRB1 (101051625): gamma-aminobutyric acid receptor subunit beta-1 isoform X1 [K05181]
* GABRD (101040529): gamma-aminobutyric acid receptor subunit delta [K05184]
* GABRE (101029871): gamma-aminobutyric acid receptor subunit epsilon isoform X2 [K05185]
* GABRG2 (101043139): gamma-aminobutyric acid receptor subunit gamma-2 isoform X2 [K05186]
* GABRG3 (101052655): gamma-aminobutyric acid receptor subunit gamma-3 [K05186]
* GABRG1 (101053875): gamma-aminobutyric acid receptor subunit gamma-1 [K05186]
* GABRP (101047927): gamma-aminobutyric acid receptor subunit pi [K05189]
* GABRR3 (101031987): gamma-aminobutyric acid receptor subunit rho-3 [K05190]
* GABRR2 (101050290): gamma-aminobutyric acid receptor subunit rho-2 [K05190]
* GABRR1 (101050609): gamma-aminobutyric acid receptor subunit rho-1 isoform X3 [K05190]
* GABRQ (101028920): gamma-aminobutyric acid receptor subunit theta [K05192]
* GNB3 (101030203): guanine nucleotide-binding protein G(I)/G(S)/G(T) subunit beta-3 [K07825]
* GNG2 (101041345): guanine nucleotide-binding protein G(I)/G(S)/G(O) subunit gamma-2 [K07826]
* ADCY1 (101027981): adenylate cyclase type 1 isoform X1 [K08041; EC 4.6.1.1]
* ADCY2 (101043334): adenylate cyclase type 2 [K08042; EC 4.6.1.1]
* ADCY3 (101040601): adenylate cyclase type 3 [K08043; EC 4.6.1.1]
* ADCY4 (101044688): adenylate cyclase type 4 isoform X2 [K08044; EC 4.6.1.1]
* ADCY5 (101049747): adenylate cyclase type 5 isoform X1 [K08045; EC 4.6.1.1]
* ADCY6 (101037803): adenylate cyclase type 6 isoform X2 [K08046; EC 4.6.1.1]
* ADCY7 (101032672): adenylate cyclase type 7 isoform X1 [K08047; EC 4.6.1.1]
* ADCY8 (101034552): adenylate cyclase type 8 [K08048; EC 4.6.1.1]
* ADCY9 (101052034): adenylate cyclase type 9 isoform X2 [K08049; EC 4.6.1.1]
* GRK6 (101030769): G protein-coupled receptor kinase 6 isoform X1 [K08291; EC 2.7.11.16]
* GRK5 (101037649): G protein-coupled receptor kinase 5 [K08291; EC 2.7.11.16]
* GRK4 (101054298): G protein-coupled receptor kinase 4 [K08291; EC 2.7.11.16]
* 101029311: cAMP-specific phosphodiesterase 4 [K13293; EC 3.1.4.53]
* PDE4C (101033663): cAMP-specific phosphodiesterase 4 [K13293; EC 3.1.4.53]
* PDE4D (101048937): cAMP-specific phosphodiesterase 4 [K13293; EC 3.1.4.53]
* PDE4B (101053154): cAMP-specific phosphodiesterase 4 [K13293; EC 3.1.4.53]
* PDE3B (101046670): cGMP-inhibited 3',5'-cyclic phosphodiesterase B [K13296; EC 3.1.4.17]
* PDE11A (101028015): dual 3',5'-cyclic-AMP and -GMP phosphodiesterase 11 [K13298; EC 3.1.4.17, 3.1.4.35]
* PDE1C (101037516): calcium/calmodulin-dependent 3',5'-cyclic nucleotide phosphodiesterase 1C isoform X2 [K13755; EC 3.1.4.17]
* PDE1A (101044880): calcium/calmodulin-dependent 3',5'-cyclic nucleotide phosphodiesterase 1A isoform X1 [K13755; EC 3.1.4.17]
* PDE1B (101045533): calcium/calmodulin-dependent 3',5'-cyclic nucleotide phosphodiesterase 1B isoform X1 [K13755; EC 3.1.4.17]
* SLC32A1 (101031715): vesicular inhibitory amino acid transporter [K15015]
* PDE2A (101029418): cGMP-dependent 3',5'-cyclic phosphodiesterase [K18283; EC 3.1.4.17]
* PDE7B (101048541): high affinity cAMP-specific 3',5'-cyclic phosphodiesterase 7 [K18436; EC 3.1.4.53]
* PDE7A (101050366): high affinity cAMP-specific 3',5'-cyclic phosphodiesterase 7 [K18436; EC 3.1.4.53]
* PDE8A (101053261): high affinity cAMP-specific and IBMX-insensitive 3',5'-cyclic phosphodiesterase 8 [K18437; EC 3.1.4.53]
* PDE8B (101053670): high affinity cAMP-specific and IBMX-insensitive 3',5'-cyclic phosphodiesterase 8 [K18437; EC 3.1.4.53]
* 101027425: cAMP and cAMP-inhibited cGMP 3',5'-cyclic phosphodiesterase 10 [K18438; EC 3.1.4.17, 3.1.4.35]
* PDE10A (101030867): cAMP and cAMP-inhibited cGMP 3',5'-cyclic phosphodiesterase 10 [K18438; EC 3.1.4.17, 3.1.4.35]
* PDE3A (101051420): cGMP-inhibited 3',5'-cyclic phosphodiesterase A [K19021; EC 3.1.4.17]
* PRKCB (101039384): protein kinase C beta type isoform X1 [K19662; EC 2.7.11.13]
* PRKCG (101032613): protein kinase C gamma type [K19663; EC 2.7.11.13]
